L-threonine biosynthesis in Thioalkalivibrio paradoxus ARh 1

Class: Amino-acid biosynthesis. Proteins placed by automatic annotation (unreviewed entries).

Sub-pathway: L-threonine from L-aspartate
Step 1 of 5: aspartate kinase (EC 2.7.2.4). Genes: THITH_09375 (W0DII4)
  L-aspartate + ATP = 4-phospho-L-aspartate + ADP [RHEA:23776]
Step 2 of 5: aspartate-semialdehyde dehydrogenase (EC 1.2.1.11). Genes: asd (THITH_10785, W0DP63)
  L-aspartate 4-semialdehyde + phosphate + NADP(+) = 4-phospho-L-aspartate + NADPH + H(+) [RHEA:24284]
Step 3 of 5: homoserine dehydrogenase (EC 1.1.1.3). Genes: THITH_04840 (W0DL34)
  L-homoserine + NAD(+) = L-aspartate 4-semialdehyde + NADH + H(+) [RHEA:15757]
Step 5 of 5: threonine synthase (EC 4.2.3.1). Genes: THITH_04845 (W0DGE9)
  O-phospho-L-homoserine + H2O = L-threonine + phosphate [RHEA:10840]
